Organism: Homo sapiens
Evidence: text mining, prediction, high-throughput screens or automatic expansion of pathway diagrams; not curated as such by hand

Text-mined or predicted regulation:
- Transcription factors without a cited paper, each regulates transcription of [this gene product]: ADNP, ARID3A, MAFF, NFYB, SNAPC4 [ReMap, DoRothEA confidence D]; CEBPA, CTCF, E2F1, E2F4, EGR1, ESR1, ETS1, FOS, FOXA1, GATA2, GATA3, HNF4A, MITF, RUNX1, SPI1, STAT1, TAL1, TFAP2C [PAZAR, DoRothEA confidence D]

Target: PRCP
Identifier: P42785
Protein name: Lysosomal Pro-X carboxypeptidase